Terpenoid backbone biosynthesis - Gemella haemolysans
KEGG pathway gha00900
Organism: Gemella haemolysans (Prokaryotes > Bacteria > Bacilli > Gemella)
Derived from the reference map by orthology, which does not show that the pathway is active here.
Only part of this genome's gene assignments is listed here.
Class: Metabolism > Metabolism of terpenoids and polyketides

[C10-C20 isoprenoid biosynthesis, bacteria (module M00364, complete in this genome)]
Step 1: Dimethylallyl diphosphate + Isopentenyl diphosphate => Geranyl diphosphate. Dimethylallyl diphosphate + Isopentenyl diphosphate <=> Diphosphate + Geranyl diphosphate (R01658, EC 2.5.1.1). Catalysed by geranylgeranyl diphosphate synthase, type II: NCTC10459_00920.
Step 2: Geranyl diphosphate + Isopentenyl diphosphate => trans,trans-Farnesyl diphosphate. Geranyl diphosphate + Isopentenyl diphosphate <=> Diphosphate + trans,trans-Farnesyl diphosphate (R02003, EC 2.5.1.10). Catalysed by geranylgeranyl diphosphate synthase, type II: NCTC10459_00920.
Step 3: trans,trans-Farnesyl diphosphate + Isopentenyl diphosphate => Geranylgeranyl diphosphate. trans,trans-Farnesyl diphosphate + Isopentenyl diphosphate <=> Diphosphate + Geranylgeranyl diphosphate (R02061, EC 2.5.1.29). Catalysed by geranylgeranyl diphosphate synthase, type II: NCTC10459_00920.

[C5 isoprenoid biosynthesis, mevalonate pathway (module M00095, partly present)]
Step 1: Acetyl-CoA <=> Acetoacetyl-CoA. 2 Acetyl-CoA <=> CoA + Acetoacetyl-CoA (R00238, EC 2.3.1.9). Catalysed by acetyl-CoA C-acetyltransferase: thlA (NCTC10459_01679).
Step 2: Acetoacetyl-CoA + Acetyl-CoA => (S)-3-Hydroxy-3-methylglutaryl-CoA. (S)-3-Hydroxy-3-methylglutaryl-CoA + CoA <=> Acetyl-CoA + H2O + Acetoacetyl-CoA (R01978, EC 2.3.3.10). Catalysed by hydroxymethylglutaryl-CoA synthase: pksG (NCTC10459_01688).
Step 3: (S)-3-Hydroxy-3-methylglutaryl-CoA => (R)-Mevalonate. Reaction R02082.
Step 4: (R)-Mevalonate => (R)-5-Phosphomevalonate. ATP + (R)-Mevalonate <=> ADP + (R)-5-Phosphomevalonate (R02245, EC 2.7.1.36). Catalysed by mevalonate kinase: NCTC10459_00262.
Step 5: (R)-5-Phosphomevalonate => (R)-5-Diphosphomevalonate. ATP + (R)-5-Phosphomevalonate <=> ADP + (R)-5-Diphosphomevalonate (R03245, EC 2.7.4.2). Catalysed by phosphomevalonate kinase: NCTC10459_00260.
Step 6: (R)-5-Diphosphomevalonate => Isopentenyl diphosphate. ATP + (R)-5-Diphosphomevalonate <=> ADP + Orthophosphate + Isopentenyl diphosphate + CO2 (R01121, EC 4.1.1.33). Catalysed by diphosphomevalonate decarboxylase: NCTC10459_00261.
Step 7: Isopentenyl diphosphate <=> Dimethylallyl diphosphate (R01123, EC 5.3.3.2). Catalysed by isopentenyl-diphosphate Delta-isomerase: fni (NCTC10459_00259).

[Further reactions]
- (S)-3-Hydroxy-3-methylglutaryl-CoA <=> (R)-Mevalonate. (R)-Mevalonate + CoA + 2 NAD+ <=> (S)-3-Hydroxy-3-methylglutaryl-CoA + 2 NADH + 2 H+ (R02081, EC 1.1.1.88). Catalysed by hydroxymethylglutaryl-CoA reductase: mvaA (NCTC10459_01687).
- trans,trans-Farnesyl diphosphate => di-trans,poly-cis-Undecaprenyl diphosphate. trans,trans-Farnesyl diphosphate + 8 Isopentenyl diphosphate <=> di-trans,poly-cis-Undecaprenyl diphosphate + 8 Diphosphate (R06447, EC 2.5.1.31). Catalysed by undecaprenyl diphosphate synthase: uppS (NCTC10459_01201).

[Modules complete in this genome]
- C10-C20 isoprenoid biosynthesis, bacteria (M00364)
